ATP-citrate synthase (Acly, UniProt Q8VIQ1)

Organism: Rattus norvegicus
EC: 2.3.3.8
Copies in the complex: 4

Reactions catalysed
Coenzyme A + Citric acid + Adenosine triphosphate => Oxalacetic acid + Adenosine diphosphate + Acetyl-CoA
Citrate => Acetyl-CoA
Citrate => 2-Oxobutanedioate

Function
ATP-citrate synthase is the primary enzyme responsible for the synthesis of cytosolic acetyl-CoA in many tissues. Has a central role in de novo lipid synthesis. In nervous tissue it may be involved in the biosynthesis of acetylcholine.